myo-inositol biosynthesis

Organism: Physcomitrella patens
Source: MossCyc enzyme list, placed on PMN pathways by enzyme name (computationally predicted pathway/genome database)

Reaction steps:
1. D-glucopyranose 6-phosphate => 1D-myo-inositol 3-monophosphate (EC 5.5.1.4; MYO-INOSITOL-1-PHOSPHATE-SYNTHASE-RXN)
   enzyme: inositol-3-phosphate synthase, encoded by Pp3c4_1020, Pp3c3_30990, Pp3c12_22200
2. 1D-myo-inositol 3-monophosphate + H2O => myo-inositol + phosphate (EC 3.1.3.25; MYO-INOSITOL-1OR-4-MONOPHOSPHATASE-RXN)
   no enzyme is linked to this step in the database

Genes (3): Pp3c4_1020, Pp3c3_30990, Pp3c12_22200

Identifier: PWY-2301
Pathway class: Cyclitol Biosynthesis
Evidence in the reference record: computational

Summary (from the reference record of this pathway):
Inositol is the generic name for 1,2,3,4,5,6-cyclohexanehexol. Epimerization of the six hydroxyl groups results in nine stereoisomers. myo-Inositol is the physiologically most common tereoisomer and is abundantly (but not universally) distributed throughout much of the biological system. myo-Inositol is an essential polyol in eukaryotes, where its phospholipid derivative phosphatidylinositol (PI) is an important constituent of phospholipid membranes. PI is also cleaved by phospholipase C to generate inositol phosphate (IP) and diacyglycerol, both of which are central cell signalling molecules. In prokaryotes inositol is not as widely spread as in eukaryotes. While it is commonly found in archaebacteria, where its derivatives serve an important role in osmotic protection at high temperatures [PMID 12220406], it is absent (or present in very low amounts) from most eubacteria, with the exception of the Actinomycetales group, which includes the streptomycetes, corynebacteria and mycobacteria. In these organisms a phosphorylated inositol is an intermediate in the synthesis of a major thiol called mycothiol [PMID 11544359]. Mycothiol is important in maintaining the redox balance in the cell, in protection from oxidative stress, and in cysteine storage. In addition, the corynebacteria and mycobacteria produce several cell wall lipoglycans from PI. In these compounds the lipid moieties which are attached to the PI act as anchors in the cell envelope. PI-containing molecules have been shown to be essential for growth of the fast-growing species Mycobacterium smegmatis, as mutants lacking PI synthase are not viable [PMID 10889206]. In most other eubacteria inositol compounds (small soluble molecules or lipids) are undetected or represent very minor components. Earlier work found that various strains of Escherichia coli, Salmonella enterica enterica serovar Typhimurium and Pseudomonas sp. did not contain any PI [PMID 4552305, 844323]. Later work discovered readily measurable amounts of PI and PI synthase in Pseudomonas syringae, Pantoea agglomerans, and Ice+ strains of Escherichia coli (these are strains that promote ice-nucleation) [PMID 1848220]. However, phosphatidylinositol in these Escherichia coli strains represents less than 0.01% of total phospholipid in the cells [PMID 1848220]. In all myo-inositol-producing organisms studied to date myo-inositol is produced via dephosphorylation of L-myo-inositol 1-phosphate, which is generated from glucose 6-phosphate in a rate-limiting step by L-myo-inositol 1-phosphate synthase (MIPS).
